A KEGG organism pathway
Organism: Brachyspira murdochii (Prokaryotes > Bacteria > Spirochaetota > Brachyspira)
The steps and any description are KEGG's general ones. This genome's genes are matched to them by orthology.

## Genes
  Bmur_2172: membrane bound O-acyl transferase MBOAT family protein [K19294]
  Bmur_2175: membrane bound O-acyl transferase MBOAT family protein [K19294]
  Bmur_2710: Serine O-acetyltransferase [K00640; EC 2.3.1.30]

Name of this pathway: Exopolysaccharide biosynthesis - Brachyspira murdochii
KEGG pathway brm00543
Class: Metabolism > Glycan biosynthesis and metabolism

Extracellular polysaccharides or exopolysaccharides (EPS) are diverse macromolecules synthesized by microorganisms and secreted into the surrounding environment. Major parts of biofilms for bacterial communities are formed by exopolysaccharides, such as colonic acid, alginate, Psl polysaccharide, poly-N-acetyl-glucosamine and vibrio polysaccharide. Other examples of EPSs include amylovoran and stewartan in plant-pathogenic bacteria, as well as industrially used xanthan.
